# RNA processing > organelle machinery > ribonuclease activities > polynucleotide phosphorylase (PNP)

Organism: Oryza brachyantha
Source: MapMan bin assignment (PLAZA 5.0)

Genes assigned to this bin (2):
- OB02G31570
- OB07G13300

Identifier: 16.11.1.1
Parent bin: RNA processing > organelle machinery > ribonuclease activities
